Protein lipoylation via endogenous pathway in Labedella endophytica

Class: Protein modification. Proteins placed by automatic annotation (unreviewed entries).

Sub-pathway: protein N(6)-(lipoyl)lysine from octanoyl-[acyl-carrier-protein]
Step 1 of 2: lipoyl(octanoyl) transferase (EC 2.3.1.181). Genes: lipB (ELQ94_15590, A0A433JNH1)
  octanoyl-[ACP] + L-lysyl-[protein] = N(6)-octanoyl-L-lysyl-[protein] + holo-[ACP] + H(+) [RHEA:17665]
Step 2 of 2: lipoyl synthase (EC 2.8.1.8). Genes: lipA (ELQ94_15595, A0A433JNC4)
  [[Fe-S] cluster scaffold protein carrying a second [4Fe-4S](2+) cluster] + N(6)-octanoyl-L-lysyl-[protein] + 2 oxidized [2Fe-2S]-[ferredoxin] + 2 S-adenosyl-L-methionine + 4 H(+) = [[Fe-S] cluster scaffold protein] + N(6)-[(R)-dihydrolipoyl]-L-lysyl-[protein] + 4 Fe(3+) + 2 hydrogen sulfide + 2 5'-deoxyadenosine + 2 L-methionine + 2 reduced [2Fe-2S]-[ferredoxin] [RHEA:16585]
